Carbon fixation in photosynthetic organisms - Limosilactobacillus reuteri SD2112
KEGG pathway lru00710
Organism: Limosilactobacillus reuteri SD2112 (Prokaryotes > Bacteria > Bacilli > Limosilactobacillus)
Derived from the reference map by orthology, which does not show that the pathway is active here.
Class: Metabolism > Energy metabolism

Reductive pentose phosphate cycle (Calvin cycle) (module M00165, partly present)
(1) CO2 + D-Ribulose 1,5-bisphosphate => 3-Phospho-D-glycerate. Reaction R00024. No gene is listed for this step.
(2) 3-Phospho-D-glycerate => 3-Phospho-D-glyceroyl phosphate. ATP + 3-Phospho-D-glycerate <=> ADP + 3-Phospho-D-glyceroyl phosphate (R01512, EC 2.7.2.3). Catalysed by phosphoglycerate kinase: pgk (HMPREF0538_21607).
(3) 3-Phospho-D-glyceroyl phosphate => D-Glyceraldehyde 3-phosphate. D-Glyceraldehyde 3-phosphate + Orthophosphate + NAD+ <=> 3-Phospho-D-glyceroyl phosphate + NADH + H+ (R01061, EC 1.2.1.12). Catalysed by glyceraldehyde 3-phosphate dehydrogenase (phosphorylating): gap (HMPREF0538_21606).
(4) D-Glyceraldehyde 3-phosphate <=> Glycerone phosphate (R01015, EC 5.3.1.1). Catalysed by triosephosphate isomerase (TIM): tpiA (HMPREF0538_21341), tpiA (HMPREF0538_21418), tpiA (HMPREF0538_21608).
(5) D-Glyceraldehyde 3-phosphate + Glycerone phosphate => D-Fructose 1,6-bisphosphate. D-Fructose 1,6-bisphosphate <=> Glycerone phosphate + D-Glyceraldehyde 3-phosphate (R01068, EC 4.1.2.13). Catalysed by fructose-bisphosphate aldolase, class II: fba (HMPREF0538_21419).
(6) D-Fructose 1,6-bisphosphate => D-Fructose 6-phosphate. Reaction R00762. No gene is listed for this step.
(7) D-Fructose 6-phosphate + D-Glyceraldehyde 3-phosphate => D-Erythrose 4-phosphate + D-Xylulose 5-phosphate. Reaction R01067. No gene is listed for this step.
(8) D-Erythrose 4-phosphate + Glycerone phosphate => Sedoheptulose 1,7-bisphosphate. Sedoheptulose 1,7-bisphosphate <=> Glycerone phosphate + D-Erythrose 4-phosphate (R01829, EC 4.1.2.13). Catalysed by fructose-bisphosphate aldolase, class II: fba.
(9) From the product of step 7: D-Erythrose 4-phosphate + D-Fructose 6-phosphate => Sedoheptulose 7-phosphate + D-Glyceraldehyde 3-phosphate. Reaction R08575. No gene is listed for this step.
(10) From the product of step 8: Sedoheptulose 1,7-bisphosphate => Sedoheptulose 7-phosphate. Reaction R01845. No gene is listed for this step.
(11) Sedoheptulose 7-phosphate + D-Glyceraldehyde 3-phosphate => D-Ribose 5-phosphate + D-Xylulose 5-phosphate. Reaction R01641. No gene is listed for this step.
(12) D-Ribose 5-phosphate <=> D-Ribulose 5-phosphate (R01056, EC 5.3.1.6). Catalysed by ribose 5-phosphate isomerase A: rpiA (HMPREF0538_21503).
(13) From the product of step 11: D-Xylulose 5-phosphate => D-Ribulose 5-phosphate. D-Ribulose 5-phosphate <=> D-Xylulose 5-phosphate (R01529, EC 5.1.3.1). Catalysed by ribulose-phosphate 3-epimerase: rpe (HMPREF0538_20172).
(14) D-Ribulose 5-phosphate => D-Ribulose 1,5-bisphosphate. Reaction R01523. No gene is listed for this step.
